L-valine biosynthesis in Streptococcus salivarius K12

Class: Amino-acid biosynthesis. Proteins placed by automatic annotation (unreviewed entries).

Sub-pathway: L-valine from pyruvate
Step 1 of 4: acetolactate synthase (EC 2.2.1.6). Genes: RSSL_01844 (J7TNX5), RSSL_01845 (J7TV28)
  2 pyruvate + H(+) = (2S)-2-acetolactate + CO2 [RHEA:25249]
Step 2 of 4: ketol-acid reductoisomerase (NADP(+)) (EC 1.1.1.86); ketol-acid reductoisomerase [NAD(P)(+)] (EC 1.1.1.383). Genes: ilvC (RSSL_01846, J7SHZ1)
  (2R)-2,3-dihydroxy-3-methylbutanoate + NADP(+) = (2S)-2-acetolactate + NADPH + H(+) [RHEA:22068]
  (2R,3R)-2,3-dihydroxy-3-methylpentanoate + NADP(+) = (S)-2-ethyl-2-hydroxy-3-oxobutanoate + NADPH + H(+) [RHEA:13493]
Step 3 of 4: dihydroxy-acid dehydratase (EC 4.2.1.9). Genes: ilvD (RSSL_01843, J7T5A3), ilvD (RSSL_00743, J7TNB9)
  (2R)-2,3-dihydroxy-3-methylbutanoate = 3-methyl-2-oxobutanoate + H2O [RHEA:24809]
  (2R,3R)-2,3-dihydroxy-3-methylpentanoate = (S)-3-methyl-2-oxopentanoate + H2O [RHEA:27694]
Step 4 of 4: branched-chain-amino-acid transaminase (EC 2.6.1.42). Genes: RSSL_01626 (J7T6J3)
  L-leucine + 2-oxoglutarate = 4-methyl-2-oxopentanoate + L-glutamate [RHEA:18321]
  L-isoleucine + 2-oxoglutarate = (S)-3-methyl-2-oxopentanoate + L-glutamate [RHEA:24801]
  L-valine + 2-oxoglutarate = 3-methyl-2-oxobutanoate + L-glutamate [RHEA:24813]
